EMBL GEMs Phaeobacter porticola P97: Amino Acid Metabolism
Organism: Phaeobacter porticola P97
4 reactions and 4 genes.
The model file names no subsystems; reactions are grouped by the subsystem or pathway that their identifiers have in BiGG, VMH, KEGG or MetaCyc, so a group may be only a fragment of its pathway.

1. L-alanine dehydrogenase (ALAD_L), EC 1.4.1.1
   L-Alanine + H2O + Nicotinamide adenine dinucleotide => H+ + Nicotinamide adenine dinucleotide - reduced + Ammonium + Pyruvate  (cytosol)
   Genes: WP_072503704.1

2. Ornithine transacetylase (ORNTAC), EC 2.3.1.35
   N2-Acetyl-L-ornithine + L-Glutamate <=> N-Acetyl-L-glutamate + Ornithine  (cytosol)
   Genes: WP_072506140.1 or WP_072506400.1

3. Phenylacetate-CoA ligase (hydroxyphenylacetate) (PACCOAL2), EC 6.2.1.-
   ATP + Coenzyme A + 4-Hydroxyphenylacetate => AMP + Diphosphate + 4 Hydroxyphenylacetyl CoA C29H42N7O18P3S  (cytosol)
   Genes: WP_072505844.1

4. Phosphoserine:homoserine phosphotransferase (STPT1)
   L-Homoserine + O-Phospho-L-serine => O-Phospho-L-homoserine + L-Serine  (cytosol)